Nitrogen metabolism in Psychroserpens mesophilus JCM 13413
Subsystem of EMBL GEMs Psychroserpens mesophilus JCM 13413, a genome-scale metabolic model of Psychroserpens mesophilus JCM 13413. It holds 6 reactions and 3 genes.
The model file names no subsystems; reactions are grouped by the subsystem or pathway that their identifiers have in BiGG, VMH, KEGG or MetaCyc, so a group may be only a fragment of its pathway.

- Allantoin + H2O => Allantoate + H+ in the cytosol. Allantoinase (EC 3.5.2.5), encoded by WP_040247131.1.
- CO2 + 5,10-Methylenetetrahydrofolate + NADH + Ammonium => Glycine + NAD+ + 5,6,7,8-Tetrahydrofolate in the cytosol. GLYCL 2 (EC 2.1.2.10), encoded by WP_040250492.1.
- CO2 + H2O <=> Carbonic acid in the cytosol. Carboxylic acid dissociation, encoded by WP_040252495.1.
- 3 Ubiquinol-8 [cytosol] + 2 H+ [periplasm] + Nitrite [periplasm] => 3 Ubiquinone-8 [cytosol] + 2 H2O [periplasm] + Ammonium [periplasm]. Nitrite Reductase (Ubiquinole-8, periplasm), no gene assigned.
- 3 Menaquinol 8 [cytosol] + 2 H+ [periplasm] + Nitrite [periplasm] => 3 Menaquinone 8 [cytosol] + 2 H2O [periplasm] + Ammonium [periplasm]. Nitrite Reductase (Menaquinole-8, periplasm), no gene assigned.
- 2 H+ + H2O + (-)-Ureidoglycolate => CO2 + Glyoxylate + 2 Ammonium in the cytosol. Ureidoglycolate hydrolase (EC 3.5.3.19), no gene assigned.

Genes: WP_040247131.1, WP_040250492.1, WP_040252495.1